Enterobactin biosynthesis in Cronobacter sakazakii ATCC BAA-894

Class: Siderophore biosynthesis. Proteins placed by automatic annotation (unreviewed entries).

Member. Genes: ESA_02731 (A7MK16)
  apo-[aryl-carrier protein] + CoA = holo-[aryl-carrier protein] + adenosine 3',5'-bisphosphate + H(+) [RHEA:48404]
  apo-[peptidyl-carrier protein] + CoA = holo-[peptidyl-carrier protein] + adenosine 3',5'-bisphosphate + H(+) [RHEA:46228]
